AGORA2 Acetonema longum DSM 6540: Cholesterol metabolism
Organism: Acetonema longum DSM 6540
4 reactions and 4 genes.

- Dimethylallyl diphosphate + Isopentenyl diphosphate → Geranyl diphosphate + Diphosphate in the cytosol. Dimethylallyltranstransferase (EC 2.5.1.1), encoded by unknown gene and ALO_RS11360 and unknown genes.
- Geranyl diphosphate + Isopentenyl diphosphate → Farnesyl diphosphate + Diphosphate in the cytosol. Geranyltranstransferase (EC 2.5.1.10), encoded by unknown gene and ALO_RS11360 and unknown genes.
- Farnesyl diphosphate + Isopentenyl diphosphate → 2-trans,6-trans,10-trans-geranylgeranyl diphosphate(3-) + Diphosphate in the cytosol. Farnesyltranstransferase (EC 2.5.1.29), encoded by ALO_RS07415 or ALO_RS19065.
- Farnesyl diphosphate + Isopentenyl diphosphate → Diphosphate + trans,trans,cis-Geranylgeranyl diphosphate in the cytosol. Farnesyltranstransferase (Trans, Trans, Cis-Geranylgeranyl Diphosphate-Generating) (EC 2.5.1.-), encoded by ALO_RS13555.